Organism: Tolypothrix tenuis PCC 7101. Proteins placed by automatic annotation (unreviewed entries).

Sub-pathway: iminoaspartate from L-aspartate (oxidase route)
Step 1 of 1: L-aspartate oxidase (EC 1.4.3.16). Genes: NIES37_63350 (A0A1Z4N9C1)
  L-aspartate + O2 = iminosuccinate + H2O2 [RHEA:25876]

Sub-pathway: nicotinate D-ribonucleotide from nicotinate
Step 1 of 1: nicotinate phosphoribosyltransferase (EC 6.3.4.21). Genes: NIES37_48560 (A0A1Z4N560)
  5-phospho-alpha-D-ribose 1-diphosphate + nicotinate + ATP + H2O = nicotinate beta-D-ribonucleotide + ADP + phosphate + diphosphate [RHEA:36163]

Sub-pathway: quinolinate from iminoaspartate
Step 1 of 1: quinolinate synthase (EC 2.5.1.72). Genes: nadA (NIES37_41700, A0A1Z4N3F5)
  iminosuccinate + dihydroxyacetone phosphate = quinolinate + phosphate + 2 H2O + H(+) [RHEA:25888]

Sub-pathway: nicotinate D-ribonucleotide from quinolinate
Step 1 of 1: nicotinate-nucleotide diphosphorylase (carboxylating) (EC 2.4.2.19). Genes: NIES37_45140 (A0A1Z4N4E5)
  nicotinate beta-D-ribonucleotide + CO2 + diphosphate = quinolinate + 5-phospho-alpha-D-ribose 1-diphosphate + 2 H(+) [RHEA:12733]

Sub-pathway: deamido-NAD(+) from nicotinate D-ribonucleotide
Step 1 of 1: nicotinate-nucleotide adenylyltransferase (EC 2.7.7.18). Genes: nadD (NIES37_48550, A0A1Z4N576), nadD (NIES37_49740, A0A1Z4N5I7)
  nicotinate beta-D-ribonucleotide + ATP + H(+) = deamido-NAD(+) + diphosphate [RHEA:22860]

Sub-pathway: NAD(+) from deamido-NAD(+) (L-Gln route)
Step 1 of 1: NAD(+) synthase (glutamine-hydrolyzing) (EC 6.3.5.1). Genes: nadE (NIES37_48530, A0A1Z4N5A0)
  deamido-NAD(+) + L-glutamine + ATP + H2O = L-glutamate + AMP + diphosphate + NAD(+) + H(+) [RHEA:24384]

Pathway: NAD(+) biosynthesis (cofactor biosynthesis) in Tolypothrix tenuis PCC 7101.
